Cell wall organisation > cellulose > cellulose synthase complex (CSC)
Medicago truncatula, MapMan bin assignment (PLAZA 5.0)

Identifier: 21.1.1
Parent bin: Cell wall organisation > cellulose
Child terms with annotated genes: Cell wall organisation > cellulose > cellulose synthase complex (CSC) > CSC components (16); Cell wall organisation > cellulose > cellulose synthase complex (CSC) > CSC assembly (1); Cell wall organisation > cellulose > cellulose synthase complex (CSC) > CSC trafficking (3); Cell wall organisation > cellulose > cellulose synthase complex (CSC) > microtubule-dependent CSC insertion (13); Cell wall organisation > cellulose > cellulose synthase complex (CSC) > secondary cell wall CSC (3)

Cell wall organisation > cellulose > cellulose synthase complex (CSC) > CSC components (16):
- Medtr1g069605
- Medtr1g098550
- Medtr2g016630
- Medtr2g028480
- Medtr2g035780
- Medtr3g007770
- Medtr3g030040
- Medtr3g082440
- Medtr3g107520
- Medtr4g130510
- Medtr7g106680
- Medtr7g116230
- Medtr8g037260
- Medtr8g063270
- Medtr8g086600
- Medtr8g092590

Cell wall organisation > cellulose > cellulose synthase complex (CSC) > CSC assembly (1):
Medtr0121s0010

Cell wall organisation > cellulose > cellulose synthase complex (CSC) > CSC trafficking (3):
- Medtr4g005510
- Medtr8g040190
- Medtr4g007930

Cell wall organisation > cellulose > cellulose synthase complex (CSC) > microtubule-dependent CSC insertion (13):
- Medtr1g018940
- Medtr1g029790
- Medtr3g077950
- Medtr3g087800
- Medtr3g102170
- Medtr4g094882
- Medtr4g106900
- Medtr6g007110
- Medtr6g081930
- Medtr8g027385
- Medtr8g091470
- Medtr8g099745
- Medtr8g106580

Cell wall organisation > cellulose > cellulose synthase complex (CSC) > secondary cell wall CSC (3):
- Medtr1g008620
- Medtr1g008675
- Medtr1g029140
